Organism: Rattus norvegicus (translated from human by orthology)
Modification: phosphorylation
Evidence: text mining, prediction, high-throughput screens or automatic expansion of pathway diagrams; not curated as such by hand; the effect may be indirect

Proteins and sites reported downstream:
- Rps6kb1: Thr389 [REACH; PMID 31949551]; Thr412 [REACH; PMID 31949551]
- Src: Tyr419 [REACH; PMID 22439932]

Upstream protein: A6JRM7